Organism: Paracoccus litorisediminis. Proteins placed by automatic annotation (unreviewed entries).

Sub-pathway: dimethylallyl diphosphate from (2E)-4-hydroxy-3-methylbutenyl diphosphate
Step 1 of 1: 4-hydroxy-3-methylbut-2-enyl diphosphate reductase (EC 1.17.7.4). Genes: ispH (GL300_10270, A0A844HI57)
  isopentenyl diphosphate + 2 oxidized [2Fe-2S]-[ferredoxin] + H2O = (2E)-4-hydroxy-3-methylbut-2-enyl diphosphate + 2 reduced [2Fe-2S]-[ferredoxin] + 2 H(+) [RHEA:24488]
  dimethylallyl diphosphate + 2 oxidized [2Fe-2S]-[ferredoxin] + H2O = (2E)-4-hydroxy-3-methylbut-2-enyl diphosphate + 2 reduced [2Fe-2S]-[ferredoxin] + 2 H(+) [RHEA:24825]

Pathway: dimethylallyl diphosphate biosynthesis (isoprenoid biosynthesis) in Paracoccus litorisediminis.
